A KEGG organism pathway
Organism: Pedobacter endophyticus (Prokaryotes > Bacteria > Bacteroidota > Pedobacter)
Projected from a reference pathway through KEGG orthologs, so not all of it need apply to this organism.

Reaction sequence 1
(1) Pyruvate + Thiamin diphosphate => 2-(alpha-Hydroxyethyl)thiamine diphosphate. Pyruvate + Thiamin diphosphate <=> 2-(alpha-Hydroxyethyl)thiamine diphosphate + CO2 (R00014, EC 1.2.4.1). Catalysed by pyruvate dehydrogenase E1 component subunit alpha: pdhA (IZT61_11080); pyruvate dehydrogenase E1 component subunit beta: IZT61_15205.
(2) 2-(alpha-Hydroxyethyl)thiamine diphosphate + Enzyme N6-(lipoyl)lysine <=> [Dihydrolipoyllysine-residue acetyltransferase] S-acetyldihydrolipoyllysine + Thiamin diphosphate (R03270, EC 1.2.4.1). Catalysed by pyruvate dehydrogenase E1 component subunit alpha: pdhA; pyruvate dehydrogenase E1 component subunit beta: IZT61_15205.
(3) [Dihydrolipoyllysine-residue acetyltransferase] S-acetyldihydrolipoyllysine <=> Acetyl-CoA + Enzyme N6-(dihydrolipoyl)lysine. Acetyl-CoA + Enzyme N6-(dihydrolipoyl)lysine <=> CoA + [Dihydrolipoyllysine-residue acetyltransferase] S-acetyldihydrolipoyllysine (R02569, EC 2.3.1.12). Catalysed by pyruvate dehydrogenase E2 component (dihydrolipoyllysine-residue acetyltransferase): IZT61_11085.
Alternative to steps 1-3: Pyruvate => Acetyl-CoA. Pyruvate + CoA + NAD+ <=> Acetyl-CoA + CO2 + NADH + H+ (R00209, EC 1.2.1.104). Catalysed by pyruvate dehydrogenase E1 component subunit alpha: pdhA; pyruvate dehydrogenase E1 component subunit beta: IZT61_15205; dihydrolipoyl dehydrogenase: lpdA (IZT61_05005), lpdA (IZT61_10155); pyruvate dehydrogenase E2 component (dihydrolipoyllysine-residue acetyltransferase): IZT61_11085.
(4) Enzyme N6-(dihydrolipoyl)lysine <=> Enzyme N6-(lipoyl)lysine. Enzyme N6-(dihydrolipoyl)lysine + NAD+ <=> Enzyme N6-(lipoyl)lysine + NADH + H+ (R07618, EC 1.8.1.4). Catalysed by dihydrolipoyl dehydrogenase: lpdA.

Reaction sequence 2
(1) Acetyl-CoA <=> Acetyl phosphate. Acetyl-CoA + Orthophosphate <=> CoA + Acetyl phosphate (R00230, EC 2.3.1.8). Catalysed by phosphate acetyltransferase: pta (IZT61_21440).
(2) Acetyl phosphate <=> Acetate. ATP + Acetate <=> ADP + Acetyl phosphate (R00315, EC 2.7.2.1). Catalysed by acetate kinase: IZT61_21435.

Reaction sequence 3
(1) Phosphoenolpyruvate + CO2 => Oxaloacetate. Orthophosphate + Oxaloacetate <=> H2O + Phosphoenolpyruvate + CO2 (R00345, EC 4.1.1.31). Catalysed by phosphoenolpyruvate carboxylase: IZT61_13130.
(2) Oxaloacetate <=> (S)-Malate. (S)-Malate + NAD+ <=> Oxaloacetate + NADH + H+ (R00342, EC 1.1.1.37). Catalysed by malate dehydrogenase: mdh (IZT61_07165).

Further reactions
(S)-Malate <=> Pyruvate + CO2. (S)-Malate + NADP+ <=> Pyruvate + CO2 + NADPH + H+ (R00216, EC 1.1.1.40). Catalysed by malate dehydrogenase (oxaloacetate-decarboxylating)(NADP+): IZT61_15040.
Phosphoenolpyruvate => Pyruvate. ATP + Pyruvate <=> ADP + Phosphoenolpyruvate (R00200, EC 2.7.1.40). Catalysed by pyruvate kinase: pyk (IZT61_15300).
Acetyl phosphate => Acetate. Acetyl phosphate + H2O <=> Acetate + Orthophosphate (R00317, EC 3.6.1.7). Catalysed by acylphosphatase: IZT61_14985.
Acetate <=> Acetyl adenylate. ATP + Acetate <=> Diphosphate + Acetyl adenylate (R00316, EC 6.2.1.1). Catalysed by acetyl-CoA synthetase: acs (IZT61_08935).
Acetyl adenylate <=> Acetyl-CoA. Acetyl adenylate + CoA <=> AMP + Acetyl-CoA (R00236, EC 6.2.1.1). Catalysed by acetyl-CoA synthetase: acs.
Acetyl-CoA => Acetoacetyl-CoA. 2 Acetyl-CoA <=> CoA + Acetoacetyl-CoA (R00238, EC 2.3.1.9). Catalysed by acetyl-CoA C-acetyltransferase: IZT61_02300.
Acetyl-CoA => Malonyl-CoA. ATP + Acetyl-CoA + HCO3- <=> ADP + Orthophosphate + Malonyl-CoA (R00742, EC 6.4.1.2). Catalysed by acetyl-CoA carboxylase, biotin carboxylase subunit: accC (IZT61_07445), accC (IZT61_11210); acetyl-CoA carboxylase carboxyl transferase subunit alpha: IZT61_09845; acetyl-CoA carboxylase carboxyl transferase subunit beta: IZT61_20420; acetyl-CoA carboxylase biotin carboxyl carrier protein: accB (IZT61_11205).
Acetyl-CoA => alpha-Isopropylmalate. alpha-Isopropylmalate + CoA <=> Acetyl-CoA + 3-Methyl-2-oxobutanoic acid + H2O (R01213, EC 2.3.3.13). Catalysed by 2-isopropylmalate synthase: IZT61_08025.
Oxaloacetate <=> Phosphoenolpyruvate. ATP + Oxaloacetate <=> ADP + Phosphoenolpyruvate + CO2 (R00341, EC 4.1.1.49). Catalysed by phosphoenolpyruvate carboxykinase (ATP): pckA (IZT61_13860).
Phosphoenolpyruvate => Pyruvate. Nucleoside triphosphate + Pyruvate <=> NDP + Phosphoenolpyruvate (R02320, EC 2.7.1.40). Catalysed by pyruvate kinase: pyk.
(S)-Malate <=> Fumarate. (S)-Malate <=> Fumarate + H2O (R01082, EC 4.2.1.2). Catalysed by fumarate hydratase, class II: fumC (IZT61_14635).
(S)-Malate <=> Oxaloacetate. (S)-Malate + FAD <=> Oxaloacetate + FADH2 (R01257, EC 1.1.5.4). Catalysed by malate dehydrogenase (quinone): IZT61_09605.
(S)-Lactate => Pyruvate. (S)-Lactate + 2 Ferricytochrome c <=> Pyruvate + 2 Ferrocytochrome c + 2 H+ (R00196, EC 1.1.2.3). Catalysed by L-lactate dehydrogenase (cytochrome): IZT61_02955.
Ethanol <=> Acetaldehyde. Ethanol + NADP+ <=> Acetaldehyde + NADPH + H+ (R00746, EC 1.1.1.2). Catalysed by alcohol dehydrogenase (NADP+): IZT61_20265.
(R)-S-Lactoylglutathione => (R)-Lactate. (R)-S-Lactoylglutathione + H2O <=> Glutathione + (R)-Lactate (R01736, EC 3.1.2.6). Catalysed by hydroxyacylglutathione hydrolase: IZT61_14695, IZT61_09500.
Methylglyoxal => Pyruvate. Methylglyoxal + NAD+ + H2O <=> Pyruvate + NADH + H+ (R00203, EC 1.2.1.22). Catalysed by lactaldehyde dehydrogenase / glycolaldehyde dehydrogenase: aldA (IZT61_15850).
(S)-Lactaldehyde => (S)-Lactate. (S)-Lactaldehyde + NAD+ + H2O <=> (S)-Lactate + NADH + H+ (R01446, EC 1.2.1.22). Catalysed by lactaldehyde dehydrogenase / glycolaldehyde dehydrogenase: aldA.
(R)-S-Lactoylglutathione <=> Methylglyoxal. (R)-S-Lactoylglutathione <=> Glutathione + Methylglyoxal (R02530, EC 4.4.1.5). Catalysed by lactoylglutathione lyase: IZT61_03000.

Compounds on the reference map, across all species
Pyruvate; Acetyl-CoA; Acetate; Oxaloacetate; Succinate; Formate; Thiamin diphosphate; Phosphoenolpyruvate; Malonyl-CoA; Acetaldehyde; Fumarate; (S)-Malate; (S)-Lactate; Acetyl phosphate; (R)-Lactate; Acetoacetyl-CoA; (S)-Lactaldehyde; Ethanol; Methylglyoxal; (R)-Lactaldehyde; (R)-2-Hydroxybutane-1,2,4-tricarboxylate; (R)-2-Ethylmalate; alpha-Isopropylmalate; Acetylenedicarboxylate; (R)-S-Lactoylglutathione; 2-Hydroxyethylenedicarboxylate; 2-(alpha-Hydroxyethyl)thiamine diphosphate; Acetyl adenylate; 2-Propylmalate; Enzyme N6-(lipoyl)lysine; Enzyme N6-(dihydrolipoyl)lysine; [Dihydrolipoyllysine-residue acetyltransferase] S-acetyldihydrolipoyllysine

The pathway described above: Pyruvate metabolism - Pedobacter endophyticus
KEGG pathway pex00620
Class: Metabolism > Carbohydrate metabolism

Modules complete in this genome
Phosphate acetyltransferase-acetate kinase pathway, acetyl-CoA => acetate (M00579)
CAM (Crassulacean acid metabolism), dark (M00168)
Pyruvate oxidation, pyruvate => acetyl-CoA (M00307)

Related pathways
Glycolysis / Gluconeogenesis; Citrate cycle (TCA cycle); Fatty acid biosynthesis; Alanine, aspartate and glutamate metabolism; Glycine, serine and threonine metabolism; Valine, leucine and isoleucine biosynthesis; Lysine biosynthesis; Glyoxylate and dicarboxylate metabolism; Propanoate metabolism; Butanoate metabolism; Nicotinate and nicotinamide metabolism
